Organism: Solanum tuberosum
Source: MapMan bin assignment (Mercator4 v7, UniTato)

Genes assigned to this bin (4):
Soltu.DM.01G049940, Soltu.DM.06G030770, Soltu.DM.07G009580, Soltu.DM.11G025810

MapMan bin: Solute transport > primary active transport > V-type ATPase complex > membrane V0 subcomplex > subunit a
Identifier: 24.1.1.1.1
Parent bin: Solute transport > primary active transport > V-type ATPase complex > membrane V0 subcomplex
